Organism: Physcomitrium patens
Source: MapMan bin assignment (MapMan store resource 542)

Genes assigned to this bin (1):
- pp3c22_15610v3.1

MapMan bin: Lipid metabolism > galactolipid and sulfolipid biosynthesis > plastidial UDP-glucose pyrophosphorylase (UGP)
Identifier: 5.3.5
Parent bin: Lipid metabolism > galactolipid and sulfolipid biosynthesis
